Pathway: Pinene, camphor and geraniol degradation - Rhodophyticola sp. CCM32
KEGG pathway boo00907
Organism: Rhodophyticola sp. CCM32 (Prokaryotes > Bacteria > Alphaproteobacteria > Rhodophyticola)
The steps and any description are KEGG's general ones. This genome's genes are matched to them by orthology.
Class: Metabolism > Metabolism of terpenoids and polyketides

Reactions:
* 3-Hydroxy-3-(4-methylpent-3-en-1-yl)glutaryl-CoA => 7-Methyl-3-oxo-6-octenoyl-CoA. 3-Hydroxy-3-(4-methylpent-3-en-1-yl)glutaryl-CoA <=> 7-Methyl-3-oxo-6-octenoyl-CoA + Acetate (R08090, EC 4.1.3.4). Catalysed by hydroxymethylglutaryl-CoA lyase: E2K80_01190.
* (2E)-5-Methylhexa-2,4-dienoyl-CoA => 3-Hydroxy-5-methylhex-4-enoyl-CoA. (2E)-5-Methylhexa-2,4-dienoyl-CoA + H2O <=> 3-Hydroxy-5-methylhex-4-enoyl-CoA (R08093, EC 4.2.1.17). Catalysed by 3-hydroxyacyl-CoA dehydrogenase / enoyl-CoA hydratase / 3-hydroxybutyryl-CoA epimerase: E2K80_12890.
* 3-Hydroxy-5-methylhex-4-enoyl-CoA => 5-Methyl-3-oxo-4-hexenoyl-CoA. 3-Hydroxy-5-methylhex-4-enoyl-CoA + NAD+ <=> 5-Methyl-3-oxo-4-hexenoyl-CoA + NADH + H+ (R08094, EC 1.1.1.35). Catalysed by 3-hydroxyacyl-CoA dehydrogenase / enoyl-CoA hydratase / 3-hydroxybutyryl-CoA epimerase: E2K80_12890.
* cis-2-Methyl-5-isopropylhexa-2,5-dienoyl-CoA => 3-Hydroxy-2,6-dimethyl-5-methylene-heptanoyl-CoA. cis-2-Methyl-5-isopropylhexa-2,5-dienoyl-CoA + H2O <=> 3-Hydroxy-2,6-dimethyl-5-methylene-heptanoyl-CoA (R06411, EC 4.2.1.17). Catalysed by 3-hydroxyacyl-CoA dehydrogenase / enoyl-CoA hydratase / 3-hydroxybutyryl-CoA epimerase: E2K80_12890.
* trans-2-Methyl-5-isopropylhexa-2,5-dienoyl-CoA => 3-Hydroxy-2,6-dimethyl-5-methylene-heptanoyl-CoA. trans-2-Methyl-5-isopropylhexa-2,5-dienoyl-CoA + H2O <=> 3-Hydroxy-2,6-dimethyl-5-methylene-heptanoyl-CoA (R06412, EC 4.2.1.17). Catalysed by 3-hydroxyacyl-CoA dehydrogenase / enoyl-CoA hydratase / 3-hydroxybutyryl-CoA epimerase: E2K80_12890.
